MapMan bin: Cell cycle organisation > cell cycle control > cyclin-dependent regulation > cyclin-dependent protein kinase inhibitor activities > inhibitor (SIM)
Species: Actinidia chinensis
Database: MapMan bin assignment (PLAZA 5.0)
Identifier: 13.1.1.3.2
Parent bin: Cell cycle organisation > cell cycle control > cyclin-dependent regulation > cyclin-dependent protein kinase inhibitor activities

Genes assigned to this bin (11):
- Actinidia05322
- Actinidia20808
- Actinidia05994
- Actinidia09350
- Actinidia23974
- Actinidia23945
- Actinidia06715
- Actinidia24526
- Actinidia34786
- Actinidia06343
- Actinidia38894
